# Cell cycle organisation > organelle division > plastid division > peptidoglycan system > GlcNAc:UDP-N-acetylmuramic acid pentapeptide-PP-undecaprenol formation > enzyme MraY

Organism: Cucumis sativus L.
Source: MapMan bin assignment (PLAZA 5.0)

Genes assigned to this bin (1):
- CsaV3_1G032660

Identifier: 13.6.1.8.3.1
Parent bin: Cell cycle organisation > organelle division > plastid division > peptidoglycan system > GlcNAc:UDP-N-acetylmuramic acid pentapeptide-PP-undecaprenol formation
